# RNA processing > organelle machinery > plastidial mRNA stabilisation > ribonucleoprotein (CP33b)

Organism: Musa acuminata
Source: MapMan bin assignment (PLAZA 5.0)

Genes assigned to this bin (2):
- Ma09_g14420
- Ma11_g21620

Identifier: 16.11.2.4
Parent bin: RNA processing > organelle machinery > plastidial mRNA stabilisation
